A KEGG organism pathway
Organism: Hevea brasiliensis (rubber tree) (Eukaryotes > Plants > Eudicots > Spurge family)
Projected from a reference pathway through KEGG orthologs, so not all of it need apply to this organism.

Genes
* 110664246: ISWI chromatin-remodeling complex ATPase CHR11-like [K11654; EC 5.6.2.-]
* 110673954: ISWI chromatin-remodeling complex ATPase CHR11 isoform X1 [K11654; EC 5.6.2.-]
* 110663141: DNA polymerase epsilon subunit 3 [K02326; EC 2.7.7.7]
* 110650125: WD-40 repeat-containing protein MSI4-like [K10752]
* 110663131: WD-40 repeat-containing protein MSI1-like isoform X1 [K10752]
* 110647793: WD-40 repeat-containing protein MSI2-like [K10752]
* 110647026: WD-40 repeat-containing protein MSI4-like [K10752]
* 110669195: WD-40 repeat-containing protein MSI1 isoform X1 [K10752]
* 110642312: WD-40 repeat-containing protein MSI4-like [K10752]
* 110642470: WD-40 repeat-containing protein MSI4-like [K10752]
* 110668976: CHD3-type chromatin-remodeling factor PICKLE-like isoform X1 [K11643; EC 5.6.2.-]
* 110635724: CHD3-type chromatin-remodeling factor PICKLE-like [K11643; EC 5.6.2.-]
* 110632725: helicase protein MOM1-like isoform X1 [K11643; EC 5.6.2.-]
* 110658874: histone deacetylase 6-like [K06067; EC 3.5.1.98]
* 110635013: histone deacetylase 9 isoform X1 [K06067; EC 3.5.1.98]
* 110632259: histone deacetylase 19 [K06067; EC 3.5.1.98]
* 110640013: histone deacetylase 19-like [K06067; EC 3.5.1.98]
* 110642591: histone deacetylase 6-like [K06067; EC 3.5.1.98]
* 110660625: ATP-dependent helicase BRM-like isoform X1 [K11647; EC 5.6.2.-]
* 110649534: ATP-dependent helicase BRM-like [K11647; EC 5.6.2.-]
* 110672315: chromatin structure-remodeling complex protein BSH isoform X1 [K11648]
* 110649056: SWI/SNF complex subunit SWI3D-like isoform X1 [K11649]
* 110648803: SWI/SNF complex subunit SWI3C isoform X1 [K11649]
* 110655341: SWI/SNF complex subunit SWI3C-like isoform X1 [K11649]
* 110646395: LOW QUALITY PROTEIN: SWI/SNF complex subunit SWI3D-like [K11649]
* 110671848: SWI/SNF complex subunit SWI3A isoform X1 [K11649]
* 110641107: SWI/SNF complex subunit SWI3B isoform X1 [K11649]
* 110663739: SWI/SNF complex component SNF12 homolog [K11650]
* 110671895: SWI/SNF complex component SNF12 homolog [K11650]
* 110673110: SWI/SNF complex component SNF12 homolog [K11650]
* 110637398: actin-related protein 4-like [K11340]
* 110652659: actin-related protein 4-like [K11340]
* 110668754: bromodomain-containing protein 9-like [K22184]
* 110654161: bromodomain-containing protein 1-like [K22184]
* 110660971: uncharacterized protein LOC110660971 isoform X1 [K22184]
* 110661512: bromodomain-containing protein DDB_G0270170-like isoform X1 [K22184]
* 110665242: uncharacterized protein LOC110665242 [K22184]
* 110667651: bromodomain-containing protein DDB_G0270170-like isoform X1 [K22184]
* 110654396: uncharacterized protein LOC110654396 [K22184]
* 110672560: uncharacterized protein LOC110672560 [K22184]
* 110631875: bromodomain-containing factor 1-like isoform X1 [K22184]
* 110640726: bromodomain-containing protein 4-like isoform X1 [K22184]
* 110640727: uncharacterized protein LOC110640727 [K22184]
* 110637554: DNA helicase INO80 isoform X1 [K11665; EC 5.6.2.-]
* 110667155: INO80 complex subunit C-like isoform X1 [K11667]
* 110666273: chromatin-remodeling complex subunit ies6-like isoform X1 [K11667]
* 110646517: uncharacterized protein LOC110646517 [K11671]
* 110654447: uncharacterized protein LOC110654447 [K11671]
* 110669381: ubiquitin carboxyl-terminal hydrolase 2 [K05610; EC 3.4.19.12]
* 110663111: ruvB-like protein 1 [K04499; EC 5.6.2.4]
* 110640138: ruvB-like protein 1 isoform X1 [K04499; EC 5.6.2.4]
* 110650641: LOW QUALITY PROTEIN: ruvB-like 2 [K11338; EC 5.6.2.3]
* 110666464: ruvB-like 2 [K11338; EC 5.6.2.3]
* 110646219: actin-related protein 5 isoform X1 [K11672]
* 110633267: actin-related protein 9-like [K11673]
* 110632314: protein PHOTOPERIOD-INDEPENDENT EARLY FLOWERING 1 isoform X1 [K11661; EC 5.6.2.-]
* 110638532: SWR1-complex protein 4-like [K11324]
* 110659369: transcription initiation factor TFIID subunit 14b-like [K11341]
* 110635472: transcription initiation factor TFIID subunit 14b-like [K11341]
* 110668722: SWR1 complex subunit 2 isoform X1 [K11664]
* 110643935: probable histone H2A variant 3 [K11251]
* 110659758: histone H2A.1-like [K11251]
* 110653634: probable histone H2A.1 [K11251]
* 110645781: probable histone H2A.1 [K11251]
* 110645519: histone H2A-like [K11251]
* 110645521: histone H2A-like [K11251]
* 110645522: histone H2A [K11251]
* 110645523: histone H2A-like [K11251]
* 110651293: histone H2A-like [K11251]
* 110652868: histone H2AX-like [K11251]
* 110665535: histone H2AX-like [K11251]
* 110665536: histone H2AX-like [K11251]
* 110656912: histone H2AX [K11251]
* 110645652: histone H2A variant 1-like [K11251]
* 110648676: probable histone H2A.5 isoform X1 [K11251]
* 110654076: probable histone H2A variant 3 [K11251]
* 110631743: histone H2A variant 1 [K11251]
* 110634142: probable histone H2A variant 3 [K11251]
* 110637324: probable histone H2A variant 3 [K11251]
* 110638317: probable histone H2A variant 3 [K11251]
* 110639558: probable histone H2A variant 3 [K11251]
* 110635519: histone H2AX-like [K11251]
* 110661238: actin-related protein 6 [K11662]
* 110657677: SWR1 complex subunit 6 [K11663]
* 110641133: transformation/transcription domain-associated protein-like [K08874]
* 110641135: transformation/transcription domain-associated protein-like [K08874]
* 110637090: protein MRG1 isoform X1 [K11339]
* 110649592: protein MRG1-like isoform X1 [K11339]
* 110632459: uncharacterized protein LOC110632459 isoform X1 [K11322]
* 110632264: uncharacterized protein LOC110632264 [K11322]
* 110659501: chromatin modification-related protein MEAF6 isoform X1 [K11344]
* 110647277: chromatin modification-related protein MEAF6-like [K11344]
* 110635325: chromatin modification-related protein MEAF6-like isoform X1 [K11344]

This pathway is ATP-dependent chromatin remodeling - Hevea brasiliensis (rubber tree).
KEGG pathway hbr03082
Class: Genetic Information Processing > Chromosome
